Organism: Sphingobacterium wenxiniae. Proteins placed by automatic annotation (unreviewed entries).

Member: tRNA-guanosine(34) preQ1 transglycosylase (EC 2.4.2.29). Genes: tgt (SAMN05660206_103327, A0A1I6RBF6)
  7-aminomethyl-7-carbaguanine + guanosine(34) in tRNA = 7-aminomethyl-7-carbaguanosine(34) in tRNA + guanine [RHEA:24104]
Member: S-adenosylmethionine:tRNA ribosyltransferase-isomerase (EC 2.4.99.17). Genes: queA (SAMN05660206_10553, A0A1I6SS41)
  7-aminomethyl-7-carbaguanosine(34) in tRNA + S-adenosyl-L-methionine = epoxyqueuosine(34) in tRNA + adenine + L-methionine + 2 H(+) [RHEA:32155]
Member: epoxyqueuosine reductase (EC 1.17.99.6). Genes: queH (SAMN05660206_10770, A0A1I6TV71)
  epoxyqueuosine(34) in tRNA + AH2 = queuosine(34) in tRNA + A + H2O [RHEA:32159]

Pathway: tRNA-queuosine biosynthesis (trna modification) in Sphingobacterium wenxiniae.
